A KEGG organism pathway
Organism: Sinimarinibacterium sp. NLF-5-8 (Prokaryotes > Bacteria > other Gammaproteobacteria > Sinimarinibacterium)
The steps and any description are KEGG's general ones. This genome's genes are matched to them by orthology.

[Reactions]
  dTDP-glucose => dTDP-4-oxo-6-deoxy-D-glucose. dTDP-glucose <=> dTDP-4-oxo-6-deoxy-D-glucose + H2O (R06513, EC 4.2.1.46). Catalysed by dTDP-glucose 4,6-dehydratase: rfbB (GT972_06170).
  (S)-4-Hydroxymandelate => 4-Hydroxyphenylglyoxylate. (S)-4-Hydroxymandelate + Oxygen <=> 4-Hydroxyphenylglyoxylate + Hydrogen peroxide (R06633, EC 1.1.3.46). Catalysed by 4-hydroxymandelate oxidase: GT972_11345.

The pathway described above: Biosynthesis of vancomycin group antibiotics - Sinimarinibacterium sp. NLF-5-8
KEGG pathway sini01055
Class: Metabolism > Metabolism of terpenoids and polyketides
